Wybutosine-tRNA(Phe) biosynthesis in Sousa chinensis

Class: tRNA modification. Proteins placed by automatic annotation (unreviewed entries).

Member: tRNA 4-demethylwyosine synthase (AdoMet-dependent) (EC 4.1.3.44). Genes: DBR06_SOUSAS610105 (A0A484GT78)
  N(1)-methylguanosine(37) in tRNA(Phe) + pyruvate + S-adenosyl-L-methionine = 4-demethylwyosine(37) in tRNA(Phe) + 5'-deoxyadenosine + L-methionine + CO2 + H2O [RHEA:36347]
Member: tRNA(Phe) 7-[(3-amino-3-carboxypropyl)-4-demethylwyosine(37)-N(4)]-methyltransferase (EC 2.1.1.282). Genes: DBR06_SOUSAS42510001 (A0A484GYZ6)
  4-demethyl-7-[(3S)-3-amino-3-carboxypropyl]wyosine(37) in tRNA(Phe) + S-adenosyl-L-methionine = 7-[(3S)-3-amino-3-carboxypropyl]wyosine(37) in tRNA(Phe) + S-adenosyl-L-homocysteine + H(+) [RHEA:36635]
